SAG: predicted functional interactions
Reactome functional interaction network. Organism: Homo sapiens.

- SAG has a predicted functional interaction (classifier score) with ARRB1 (0.91).